Organism: Rattus norvegicus

Inferred computationally, by protein orthology, from the curated human pathway; names of forms and residue numbers follow that pathway's proteins.

Steps, following the curated links (steps without a link are placed after those that make their inputs), forming a cycle whose starting point here is arbitrary:

Reaction 1: GGCT transforms gGluCys to OPRO
Inputs: gGluCys
Outputs: L-Cys + OPRO
Takes place in: cytosol
Catalyst: GGCT dimer, gamma-glutamylcyclotransferase activity (EC 4.3.2.9)
Where:
  gGluCys = L-gamma-glutamyl-L-cysteinate(1-)
  L-Cys = L-cysteine zwitterion
  OPRO = 5-oxo-L-prolinate
  GGCT dimer = complex of 2 GGCT
Evidence (PubMed): 18515354, 17932939
Followed by: step 2

Reaction 2: OPLAH hydrolyses OPRO to L-Glu
Inputs: ATP + 2 H2O + OPRO
Outputs: L-Glu + ADP + Pi
Takes place in: cytosol
Catalyst: OPLAH, 5-oxoprolinase (ATP-hydrolyzing) activity (EC 3.5.2.9)
Where:
  L-Glu = L-glutamate(1-)
  OPLAH (as a complex) = complex of 2 OPLAH
Evidence (PubMed): 9516961
Followed by: step 3

Reaction 3: GCL ligates L-Glu to L-Cys
Inputs: L-Cys + L-Glu + ATP
Outputs: gGluCys + ADP + Pi
Takes place in: cytosol
Catalyst: GCL, glutamate-cysteine ligase activity (EC 6.3.2.2)
Where:
  GCL = complex of GCLC, GCLM
Evidence (PubMed): 7826375, 9675072
Follows, from another pathway: ACY1:Zn2+ dimer deacetylates NAC to L-Cys
Followed by: step 1, step 4

Reaction 4: GSS:Mg2+ dimer synthesizes GSH
Inputs: L-glycine + ATP + gGluCys
Outputs: GSH + ADP + Pi
Takes place in: cytosol
Catalyst: GSS:Mg2+ dimer, glutathione synthase activity (EC 6.3.2.3)
Inhibitors (-): GSH
Where:
  L-glycine = glycine zwitterion
  GSH = glutathionate(1-)
  GSS:Mg2+ dimer = complex of 2 GSS, 2 Mg2+
Evidence (PubMed): 10369661, 7646467
Followed by: step 5
Leads on, in another pathway, to: Glutathione conjugation of cytosolic substrates; GSTs transfer GSH to NAPQI to form APAP-SG; MGST trimers conjugate GSH with luminal substrates

Reaction 5: CHAC1,2 cleaves GSH to OPRO and CysGly
Inputs: GSH
Outputs: OPRO + CysGly
Takes place in: cytosol
Catalyst: CHAC1,2, glutathione specific gamma-glutamylcyclotransferase activity (EC 4.3.2.7)
Where:
  CysGly = L-cysteinylglycine zwitterion
  CHAC1,2 = any of CHAC1, CHAC2
Evidence (PubMed): 25931127, 19109178
Followed by: step 6, step 2

Reaction 6: CNDP2:2Mn2+ dimer hydrolyses CysGly
Inputs: H2O + CysGly
Outputs: L-glycine + L-Cys
Takes place in: cytosol
Catalyst: CNDP2:2Mn2+ dimer, carboxypeptidase activity (EC 3.4.17.11)
Where:
  CNDP2:2Mn2+ dimer = complex of 4 Mn2+, 2 CNDP2
Evidence (PubMed): 12473676
Followed by: step 3, step 4

Reaction 7: GGT dimers hydrolyse GSH
Inputs: GSH + H2O
Outputs: CysGly + L-Glu
Takes place in: extracellular region
Catalyst: GGT dimers [plasma membrane], glutathione gamma-glutamate hydrolase (EC 3.4.19.13)
Where:
  GGT dimers = any of GGT1 dimer, GGT5 dimer, GGT6 dimer, GGT7 dimer, GGT3P dimer
  GGT1 dimer = complex of GGT1(381-569) (Ggt1), GGT1(1-380) (Ggt1)
  GGT5 dimer = complex of GGT5(388-586) (Ggt5), GGT5(1-387) (Ggt5)
  GGT6 dimer = complex of Ggt6, GGT6(?-493)
  GGT7 dimer = complex of GGT7(1-472), GGT7(473-662)
  GGT3P dimer = complex of GGT3P(381-568) (Ggt1), GGT1(1-380) (Ggt1)
Evidence (PubMed): 18357469, 9080, 19463, 21712391, 17924658, 2573352, 23682772, 8813074

Genes (12): Chac1, Chac2, Cndp2, Gclc, Gclm, Ggct, Ggt1, Ggt5, Ggt6, Ggt7, Gss, Oplah

These steps make up the pathway: Glutathione synthesis and recycling
Reactome R-RNO-174403; GO: glutathione metabolic process (GO:0006749)

Parent pathway: Glutathione conjugation

Evidence (PubMed): 3053703